A KEGG organism pathway
Organism: Terricaulis silvestris (Prokaryotes > Bacteria > Alphaproteobacteria > Terricaulis)
The steps and any description are KEGG's general ones. This genome's genes are matched to them by orthology.

Reaction sequence 1 (genes listed for only part of it):
1. L-Histidine => Urocanate. L-Histidine <=> Urocanate + Ammonia (R01168, EC 4.3.1.3). Catalysed by histidine ammonia-lyase: hutH (DSM104635_01098).
2. Urocanate => 4-Imidazolone-5-propanoate. 4-Imidazolone-5-propanoate <=> Urocanate + H2O (R02914, EC 4.2.1.49). Catalysed by urocanate hydratase: hutU (DSM104635_03560).
3. 4-Imidazolone-5-propanoate => N-Formimino-L-glutamate. 4-Imidazolone-5-propanoate + H2O <=> N-Formimino-L-glutamate (R02288, EC 3.5.2.7). Catalysed by imidazolonepropionase: hutI (DSM104635_03561).
4. N-Formimino-L-glutamate => N-Formyl-L-glutamate. Reaction R02286. No gene is listed for this step.
5. N-Formyl-L-glutamate => L-Glutamate. Reaction R00525. No gene is listed for this step.
Alternative to steps 4-5: N-Formimino-L-glutamate => L-Glutamate. N-Formimino-L-glutamate + H2O <=> L-Glutamate + Formamide (R02285, EC 3.5.3.8). Catalysed by formiminoglutamase: hutG (DSM104635_03562).

Reaction sequence 2 (genes listed for only part of it):
1. 5-Phospho-alpha-D-ribose 1-diphosphate <=> 1-(5-Phospho-D-ribosyl)-ATP. 1-(5-Phospho-D-ribosyl)-ATP + Diphosphate <=> ATP + 5-Phospho-alpha-D-ribose 1-diphosphate (R01071, EC 2.4.2.17). Catalysed by ATP phosphoribosyltransferase: hisG (DSM104635_00439).
2. 1-(5-Phospho-D-ribosyl)-ATP => Phosphoribosyl-AMP. 1-(5-Phospho-D-ribosyl)-ATP + H2O <=> Phosphoribosyl-AMP + Diphosphate (R04035, EC 3.6.1.31). Catalysed by phosphoribosyl-AMP cyclohydrolase / phosphoribosyl-ATP pyrophosphohydrolase: hisE (DSM104635_00444).
3. Phosphoribosyl-AMP => 5-(5-Phospho-D-ribosylaminoformimino)-1-(5-phosphoribosyl)-imidazole-4-carboxamide. Phosphoribosyl-AMP + H2O <=> 5-(5-Phospho-D-ribosylaminoformimino)-1-(5-phosphoribosyl)-imidazole-4-carboxamide (R04037, EC 3.5.4.19). Catalysed by phosphoribosyl-AMP cyclohydrolase / phosphoribosyl-ATP pyrophosphohydrolase: hisE.
4. 5-(5-Phospho-D-ribosylaminoformimino)-1-(5-phosphoribosyl)-imidazole-4-carboxamide <=> N-(5'-Phospho-D-1'-ribulosylformimino)-5-amino-1-(5''-phospho-D-ribosyl)-4-imidazolecarboxamide (R04640, EC 5.3.1.16). Catalysed by phosphoribosylformimino-5-aminoimidazole carboxamide ribotide isomerase: hisA (DSM104635_00442).
5. N-(5'-Phospho-D-1'-ribulosylformimino)-5-amino-1-(5''-phospho-D-ribosyl)-4-imidazolecarboxamide => D-erythro-1-(Imidazol-4-yl)glycerol 3-phosphate. N-(5'-Phospho-D-1'-ribulosylformimino)-5-amino-1-(5''-phospho-D-ribosyl)-4-imidazolecarboxamide + L-Glutamine <=> D-erythro-1-(Imidazol-4-yl)glycerol 3-phosphate + 1-(5'-Phosphoribosyl)-5-amino-4-imidazolecarboxamide + L-Glutamate (R04558, EC 4.3.2.10). Catalysed by imidazole glycerol-phosphate synthase subunit HisF: hisF (DSM104635_00443); imidazole glycerol-phosphate synthase subunit HisH: hisH (DSM104635_00441).
6. D-erythro-1-(Imidazol-4-yl)glycerol 3-phosphate => 3-(Imidazol-4-yl)-2-oxopropyl phosphate. Reaction R03457. No gene is listed for this step.
7. 3-(Imidazol-4-yl)-2-oxopropyl phosphate <=> L-Histidinol phosphate. L-Histidinol phosphate + 2-Oxoglutarate <=> 3-(Imidazol-4-yl)-2-oxopropyl phosphate + L-Glutamate (R03243, EC 2.6.1.9). Catalysed by histidinol-phosphate aminotransferase: hisC2 (DSM104635_00445).
8. L-Histidinol phosphate => L-Histidinol. Reaction R03013. No gene is listed for this step.
9. L-Histidinol => L-Histidinal. L-Histidinol + NAD+ <=> L-Histidinal + NADH + H+ (R03012, EC 1.1.1.23). Catalysed by histidinol dehydrogenase: hisD (DSM104635_00440).
10. L-Histidinal => L-Histidine. L-Histidinal + H2O + NAD+ <=> L-Histidine + NADH + H+ (R01163, EC 1.1.1.23). Catalysed by histidinol dehydrogenase: hisD.

Further reactions:
L-Glutamate + L-Cysteine => gamma-L-Glutamyl-L-cysteine. ATP + L-Glutamate + L-Cysteine <=> ADP + Orthophosphate + gamma-L-Glutamyl-L-cysteine (R00894, EC 6.3.2.2). Catalysed by glutamate---cysteine ligase: gshA (DSM104635_01332).
Imidazole-4-acetaldehyde => Imidazole-4-acetate. Imidazole-4-acetaldehyde + NAD+ + H2O <=> Imidazole-4-acetate + NADH + H+ (R04065, EC 1.2.1.3). Catalysed by aldehyde dehydrogenase (NAD+): geoB (DSM104635_00614), ald_2 (DSM104635_03955).
N-Methylhistamine => Methylimidazole acetaldehyde. N-Methylhistamine + H2O + Oxygen <=> Methylimidazole acetaldehyde + Ammonia + Hydrogen peroxide (R04674, EC 1.4.3.4). Catalysed by monoamine oxidase: pao (DSM104635_02979).

The pathway described above: Histidine metabolism - Terricaulis silvestris
KEGG pathway tsv00340
Class: Metabolism > Amino acid metabolism

Modules complete in this genome:
Histidine degradation, histidine => N-formiminoglutamate => glutamate (M00045)
